Pentose phosphate pathway in Mediterraneibacter torques
Subsystem of Ruminococcus_torques (ChildrenGutMicrobialGEMs), a genome-scale metabolic model of Mediterraneibacter torques. It holds 9 reactions.

1. 2-Deoxy-D-ribose 1-phosphate 1,5-phosphomutase (rxn01986), EC 5.4.2.7
   deoxyribose-1-phosphate <-> deoxyribose-5-phosphate  (cyrosol)

2. 2-Deoxy-D-ribose-5-phosphate acetaldehyde-lyase (rxn00784), EC 4.1.2.4
   deoxyribose-5-phosphate <-> Acetaldehyde + Glyceraldehyde3-phosphate  (cyrosol)

3. Sedoheptulose-7-phosphate:D-glyceraldehyde-3-phosphate (rxn01200), EC 2.2.1.1
   Glyceraldehyde3-phosphate + Sedoheptulose7-phosphate <-> D-Xylulose5-phosphate + ribose-5-phosphate  (cyrosol)

4. ATP:D-ribose-5-phosphate pyrophosphotransferase (rxn00770), EC 2.7.6.1
   ATP + ribose-5-phosphate <-> AMP + PRPP  (cyrosol)

5. D-Ribose-5-phosphate ketol-isomerase (rxn00777), EC 5.3.1.6
   ribose-5-phosphate <-> D-Ribulose5-phosphate  (cyrosol)

6. D-Ribulose-5-phosphate 3-epimerase (rxn01116), EC 5.1.3.1
   D-Ribulose5-phosphate <-> D-Xylulose5-phosphate  (cyrosol)

7. D-Ribose 1,5-phosphomutase (rxn00778), EC 5.4.2.2
   Ribose 1-phosphate <-> ribose-5-phosphate  (cyrosol)

8. Sedoheptulose-7-phosphate:D-glyceraldehyde-3-phosphate (rxn01333), EC 2.2.1.2
   Glyceraldehyde3-phosphate + Sedoheptulose7-phosphate <-> D-fructose-6-phosphate + D-Erythrose4-phosphate  (cyrosol)

9. 2-dehydro-3-deoxy-D-gluconate-6-phosphate (rxn03884), EC 4.1.2.-
   2-Keto-3-deoxy-6-phosphogluconate <-> Glyceraldehyde3-phosphate + Pyruvate  (cyrosol)